DTTP biosynthesis in Epilithonimonas hominis

Class: Pyrimidine metabolism. Proteins placed by automatic annotation (unreviewed entries).

Member: thymidylate synthase (EC 2.1.1.45). Genes: thyA (SAMN05421793_13211, A0A1H6L255)
  dUMP + (6R)-5,10-methylene-5,6,7,8-tetrahydrofolate = 7,8-dihydrofolate + dTMP [RHEA:12104]
